Transport, Inner Membrane in Cedecea neteri SSMD04 (part 2 of 2)
Subsystem of EMBL GEMs Cedecea neteri SSMD04, a genome-scale metabolic model of Cedecea neteri SSMD04. It holds 293 reactions and 253 genes.
The model file names no subsystems; reactions are grouped by the subsystem or pathway that their identifiers have in BiGG, VMH, KEGG or MetaCyc, so a group may be only a fragment of its pathway.

155. 3-(3-hydroxyphenyl)propionate transport via proton symport, reversible (periplasm)
   3-(3-hydroxy-phenyl)propionate [periplasm] + H+ [periplasm] ⇌ 3-(3-hydroxy-phenyl)propionate [cytosol] + H+ [cytosol]

156. Hypoxanthine transport in via proton symport (periplasm)
   H+ [periplasm] + Hypoxanthine [periplasm] → H+ [cytosol] + Hypoxanthine [cytosol]
   Genes: WP_038475859.1

157. ICITt kt
   H+ [periplasm] + Isocitrate [periplasm] ⇌ H+ [cytosol] + Isocitrate [cytosol]

158. L-idonate transport via proton symport, reversible (periplasm), EC 3.6.3
   H+ [periplasm] + L-Idonate [periplasm] ⇌ H+ [cytosol] + L-Idonate [cytosol]

159. L-isoleucine transport via ABC system (periplasm)
   ATP [cytosol] + H2O [cytosol] + L-Isoleucine [periplasm] → ADP [cytosol] + H+ [cytosol] + L-Isoleucine [cytosol] + Phosphate [cytosol]
   Genes: (WP_038478283.1 and WP_038478286.1 and WP_038478289.1 and WP_038478292.1) or (WP_038477917.1 and WP_038477923.1 and WP_038477926.1 and WP_038477929.1 and WP_081948189.1)

160. L-isoleucine reversible transport via proton symport (periplasm)
   H+ [periplasm] + L-Isoleucine [periplasm] ⇌ H+ [cytosol] + L-Isoleucine [cytosol]
   Genes: WP_038475138.1

161. Inosine transport in via proton symport (periplasm)
   H+ [periplasm] + Inosine [periplasm] ⇌ H+ [cytosol] + Inosine [cytosol]
   Genes: WP_038474193.1

162. Isethionate transport via ABC system (periplasm)
   ATP [cytosol] + H2O [cytosol] + Isethionic acid [periplasm] → ADP [cytosol] + H+ [cytosol] + Isethionic acid [cytosol] + Phosphate [cytosol]
   Genes: (WP_038473980.1 and WP_038473986.1 and WP_038473988.1) or (WP_038473980.1 and WP_038473986.1 and WP_038481502.1) or (WP_038478759.1 and WP_038478761.1 and WP_038478764.1)

163. KDO(2)-lipid IV A transport via ABC system (periplasm)
   ATP [cytosol] + H2O [cytosol] + KDO(2)-lipid IV(A) [cytosol] → ADP [cytosol] + H+ [cytosol] + Phosphate [cytosol] + KDO(2)-lipid IV(A) [periplasm]
   Genes: WP_038474032.1 or WP_038475035.1

164. L-alanyl-D-glutamate transport in via proton symport (periplasm)
   L-alanine-D-glutamate [periplasm] + H+ [periplasm] → L-alanine-D-glutamate [cytosol] + H+ [cytosol]
   Genes: WP_038473155.1 or WP_038479190.1

165. L-alanyl-L-glutamate transport in via proton symport (periplasm)
   L-alanine-L-glutamate [periplasm] + H+ [periplasm] → L-alanine-L-glutamate [cytosol] + H+ [cytosol]
   Genes: WP_038473155.1 or WP_038479190.1

166. L-leucine transport via ABC system (periplasm)
   ATP [cytosol] + H2O [cytosol] + L-Leucine [periplasm] → ADP [cytosol] + H+ [cytosol] + L-Leucine [cytosol] + Phosphate [cytosol]
   Genes: (WP_038478283.1 and WP_038478286.1 and WP_038478289.1 and WP_038478292.1) or (WP_038477917.1 and WP_038477923.1 and WP_038477926.1 and WP_038477929.1 and WP_081948189.1) or (WP_038477923.1 and WP_038477926.1 and WP_038477929.1 and WP_038483119.1 and WP_081948189.1)

167. L-leucine reversible transport via proton symport (periplasm)
   H+ [periplasm] + L-Leucine [periplasm] ⇌ H+ [cytosol] + L-Leucine [cytosol]
   Genes: WP_038475138.1

168. Lipoate transport via proton symport (periplasm)
   H+ [periplasm] + Lipoate [periplasm] → H+ [cytosol] + Lipoate [cytosol]

169. L-lactate reversible transport via proton symport (periplasm)
   H+ [periplasm] + L-Lactate [periplasm] ⇌ H+ [cytosol] + L-Lactate [cytosol]
   Genes: WP_038474991.1

170. D-Malate transport via proton symport (2 H) (periplasm)
   2 H+ [periplasm] + D-Malate [periplasm] → 2 H+ [cytosol] + D-Malate [cytosol]
   Genes: WP_038477534.1

171. Malate transport via proton symport (2 H) (periplasm)
   2 H+ [periplasm] + L-Malate [periplasm] → 2 H+ [cytosol] + L-Malate [cytosol]
   Genes: WP_038477534.1 or WP_038478748.1

172. Malate transport via proton symport (3 H) (periplasm)
   3 H+ [periplasm] + L-Malate [periplasm] → 3 H+ [cytosol] + L-Malate [cytosol]
   Genes: WP_038476436.1 or WP_038476783.1

173. Maltose transport via ABC system (periplasm), EC 3.6.3.19
   ATP [cytosol] + H2O [cytosol] + Maltose [periplasm] → ADP [cytosol] + H+ [cytosol] + Maltose [cytosol] + Phosphate [cytosol]
   Genes: WP_038476710.1 and WP_038476712.1 and WP_038476714.1 and WP_038476716.1

174. Maltohexaose transport via ABC system (periplasm)
   ATP [cytosol] + H2O [cytosol] + Maltohexaose [periplasm] → ADP [cytosol] + H+ [cytosol] + Maltohexaose [cytosol] + Phosphate [cytosol]
   Genes: WP_038476710.1 and WP_038476712.1 and WP_038476714.1 and WP_038476716.1

175. Maltopentaose transport via ABC system (periplasm)
   ATP [cytosol] + H2O [cytosol] + Maltopentaose [periplasm] → ADP [cytosol] + H+ [cytosol] + Maltopentaose [cytosol] + Phosphate [cytosol]
   Genes: WP_038476710.1 and WP_038476712.1 and WP_038476714.1 and WP_038476716.1

176. Maltotriose transport via ABC system (periplasm), EC 3.6.3
   ATP [cytosol] + H2O [cytosol] + Maltotriose [periplasm] → ADP [cytosol] + H+ [cytosol] + Maltotriose [cytosol] + Phosphate [cytosol]
   Genes: WP_038476710.1 and WP_038476712.1 and WP_038476714.1 and WP_038476716.1

177. Maltotetraose transport via ABC system (periplasm), EC 3.6.3
   ATP [cytosol] + H2O [cytosol] + Maltotetraose [periplasm] → ADP [cytosol] + H+ [cytosol] + Maltotetraose [cytosol] + Phosphate [cytosol]
   Genes: WP_038476710.1 and WP_038476712.1 and WP_038476714.1 and WP_038476716.1

178. Mannose-6-phosphate transport via phosphate antiport (periplasm)
   2 Phosphate [cytosol] + D-Mannose 6-phosphate [periplasm] → D-Mannose 6-phosphate [cytosol] + 2 Phosphate [periplasm]
   Genes: WP_038478639.1

179. 2-O-alpha-mannosyl-D-glycerate transport via PEP:Pyr PTS (periplasm)
   Phosphoenolpyruvate [cytosol] + 2(alpha-D-Mannosyl)-D-glycerate [periplasm] → 2(alpha-D-Mannosyl-6-phosphate)-D-glycerate [cytosol] + Pyruvate [cytosol]
   Genes: WP_002913505.1 and WP_038478425.1 and WP_038480424.1

180. D-mannose transport via PEP:Pyr PTS (periplasm)
   Phosphoenolpyruvate [cytosol] + D-Mannose [periplasm] → D-Mannose 6-phosphate [cytosol] + Pyruvate [cytosol]
   Genes: (WP_002913505.1 and WP_038480650.1 and WP_038480653.1 and WP_038482083.1) or (WP_002913505.1 and WP_038480424.1 and WP_038482083.1 and WP_038482086.1 and WP_038482089.1)

181. Melibiose transport in via antiport (periplasm)
   Melibiose [cytosol] + H+ [periplasm] → H+ [cytosol] + Melibiose [periplasm]
   Genes: WP_038472456.1

182. Methanol reversible transport via diffusion (periplasm)
   Methanol [periplasm] ⇌ Methanol [cytosol]
   Genes: none (spontaneous)

183. L-methionine transport via ABC system (periplasm)
   ATP [cytosol] + H2O [cytosol] + L-Methionine [periplasm] → ADP [cytosol] + H+ [cytosol] + L-Methionine [cytosol] + Phosphate [cytosol]
   Genes: (WP_038475396.1 and WP_038480281.1) or (WP_038475394.1 and WP_038475396.1 and WP_038475398.1) or (WP_038478283.1 and WP_038478286.1 and WP_038478289.1 and WP_038478292.1)

184. L-methionine S-oxide transport via ABC system (periplasm)
   ATP [cytosol] + H2O [cytosol] + L-Methionine Sulfoxide [periplasm] → ADP [cytosol] + H+ [cytosol] + L-Methionine Sulfoxide [cytosol] + Phosphate [cytosol]

185. L-methionine R-oxide transport via ABC system (periplasm)
   ATP [cytosol] + H2O [cytosol] + L-methionine-R-sulfoxide [periplasm] → ADP [cytosol] + H+ [cytosol] + L-methionine-R-sulfoxide [cytosol] + Phosphate [cytosol]

186. Mannitol transport via PEP:Pyr PTS (periplasm)
   Phosphoenolpyruvate [cytosol] + D-Mannitol [periplasm] → D-Mannitol 1-phosphate [cytosol] + Pyruvate [cytosol]
   Genes: (WP_002913505.1 and WP_038477727.1) or (WP_002913505.1 and WP_038477727.1 and WP_038480424.1)

187. Manganese (Mn+2) transport in via proton symport (periplasm)
   H+ [periplasm] + Mn2+ [periplasm] → H+ [cytosol] + Mn2+ [cytosol]
   Genes: WP_038480472.1

188. Methanesulfonate transport via ABC system (periplasm)
   ATP [cytosol] + H2O [cytosol] + Methanesulfonate [periplasm] → ADP [cytosol] + H+ [cytosol] + Methanesulfonate [cytosol] + Phosphate [cytosol]
   Genes: (WP_038473980.1 and WP_038473986.1 and WP_038473988.1) or (WP_038473980.1 and WP_038473986.1 and WP_038481502.1)

189. Nicotinic acid uptake (periplasm)
   Nicotinate [periplasm] → Nicotinate [cytosol]

190. NMN permease (periplasm)
   NMN [periplasm] → NMN [cytosol]
   Genes: WP_038474547.1 or WP_038478730.1

191. Oxaloacetate transport via proton symport 2 H  periplasm
   2 H+ [periplasm] + Oxaloacetate [periplasm] → 2 H+ [cytosol] + Oxaloacetate [cytosol]
   Genes: WP_038474238.1 or WP_038477534.1

192. Orotate transport via proton symport (2 H) (periplasm)
   2 H+ [periplasm] + Orotate [periplasm] → 2 H+ [cytosol] + Orotate [cytosol]
   Genes: WP_038477534.1

193. Phosphatidate transport via ABC system (n-C12:0, periplasm)
   ATP [cytosol] + H2O [cytosol] + 1,2-didodecanoyl-sn-glycerol 3-phosphate [cytosol] → ADP [cytosol] + H+ [cytosol] + Phosphate [cytosol] + 1,2-didodecanoyl-sn-glycerol 3-phosphate [periplasm]
   Genes: WP_038474032.1 or WP_038475035.1

194. Phosphatidate transport via ABC system (n-C14:0, periplasm)
   ATP [cytosol] + H2O [cytosol] + 1,2-ditetradecanoyl-sn-glycerol 3-phosphate [cytosol] → ADP [cytosol] + H+ [cytosol] + Phosphate [cytosol] + 1,2-ditetradecanoyl-sn-glycerol 3-phosphate [periplasm]
   Genes: WP_038474032.1 or WP_038475035.1

195. Phosphatidate transport via ABC system (n-C14:1, periplasm)
   ATP [cytosol] + H2O [cytosol] + 1,2-ditetradec-7-enoyl-sn-glycerol 3-phosphate [cytosol] → ADP [cytosol] + H+ [cytosol] + Phosphate [cytosol] + 1,2-ditetradec-7-enoyl-sn-glycerol 3-phosphate [periplasm]
   Genes: WP_038474032.1 or WP_038475035.1

196. Phosphatidate transport via ABC system (n-C16:0, periplasm)
   ATP [cytosol] + H2O [cytosol] + 1,2-dihexadecanoyl-sn-glycerol 3-phosphate [cytosol] → ADP [cytosol] + H+ [cytosol] + Phosphate [cytosol] + 1,2-dihexadecanoyl-sn-glycerol 3-phosphate [periplasm]
   Genes: WP_038474032.1 or WP_038475035.1

197. Phosphatidate transport via ABC system (n-C16:1, periplasm)
   ATP [cytosol] + H2O [cytosol] + 1,2-dihexadec-9-enoyl-sn-glycerol 3-phosphate [cytosol] → ADP [cytosol] + H+ [cytosol] + Phosphate [cytosol] + 1,2-dihexadec-9-enoyl-sn-glycerol 3-phosphate [periplasm]
   Genes: WP_038474032.1 or WP_038475035.1

198. Phosphatidate transport via ABC system (n-C18:0, periplasm)
   ATP [cytosol] + H2O [cytosol] + 1,2-dioctadecanoyl-sn-glycerol 3-phosphate [cytosol] → ADP [cytosol] + H+ [cytosol] + Phosphate [cytosol] + 1,2-dioctadecanoyl-sn-glycerol 3-phosphate [periplasm]
   Genes: WP_038474032.1 or WP_038475035.1

199. Phosphatidate transport via ABC system (n-C18:1, periplasm)
   ATP [cytosol] + H2O [cytosol] + 1,2-dioctadec-11-enoyl-sn-glycerol 3-phosphate [cytosol] → ADP [cytosol] + H+ [cytosol] + Phosphate [cytosol] + 1,2-dioctadec-11-enoyl-sn-glycerol 3-phosphate [periplasm]
   Genes: WP_038474032.1 or WP_038475035.1

200. Phenylacetic acid transport via sodium symport MSF
   Sodium [periplasm] + Phenylacetic acid [periplasm] ⇌ Sodium [cytosol] + Phenylacetic acid [cytosol]

201. Phosphatidylethanolamine transport via ABC system (n-C12:0, periplasm)
   ATP [cytosol] + H2O [cytosol] + Phosphatidylethanolamine (didodecanoyl, n-C12:0) [cytosol] → ADP [cytosol] + H+ [cytosol] + Phosphate [cytosol] + Phosphatidylethanolamine (didodecanoyl, n-C12:0) [periplasm]
   Genes: WP_038474032.1 or WP_038475035.1

202. Phosphatidylethanolamine transport via ABC system (n-C14:0, periplasm)
   ATP [cytosol] + H2O [cytosol] + Phosphatidylethanolamine (ditetradecanoyl, n-C14:0) [cytosol] → ADP [cytosol] + H+ [cytosol] + Phosphate [cytosol] + Phosphatidylethanolamine (ditetradecanoyl, n-C14:0) [periplasm]
   Genes: WP_038474032.1 or WP_038475035.1

203. Phosphatidylethanolamine transport via ABC system (n-C14:1, periplasm)
   ATP [cytosol] + H2O [cytosol] + Phosphatidylethanolamine (ditetradec-7-enoyl, n-C14:1) [cytosol] → ADP [cytosol] + H+ [cytosol] + Phosphate [cytosol] + Phosphatidylethanolamine (ditetradec-7-enoyl, n-C14:1) [periplasm]
   Genes: WP_038474032.1 or WP_038475035.1

204. Phosphatidylethanolamine transport via ABC system (n-C16:0, periplasm)
   ATP [cytosol] + H2O [cytosol] + Phosphatidylethanolamine (dihexadecanoyl, n-C16:0) [cytosol] → ADP [cytosol] + H+ [cytosol] + Phosphate [cytosol] + Phosphatidylethanolamine (dihexadecanoyl, n-C16:0) [periplasm]
   Genes: WP_038474032.1 or WP_038475035.1

205. Phosphatidylethanolamine transport via ABC system (n-C16:1, periplasm)
   ATP [cytosol] + H2O [cytosol] + Phosphatidylethanolamine (dihexadec-9enoyl, n-C16:1) [cytosol] → ADP [cytosol] + H+ [cytosol] + Phosphate [cytosol] + Phosphatidylethanolamine (dihexadec-9enoyl, n-C16:1) [periplasm]
   Genes: WP_038474032.1 or WP_038475035.1

206. Phosphatidylethanolamine transport via ABC system (n-C18:0, periplasm)
   ATP [cytosol] + H2O [cytosol] + Phosphatidylethanolamine (dioctadecanoyl, n-C18:0) [cytosol] → ADP [cytosol] + H+ [cytosol] + Phosphate [cytosol] + Phosphatidylethanolamine (dioctadecanoyl, n-C18:0) [periplasm]
   Genes: WP_038474032.1 or WP_038475035.1

207. Phosphatidylethanolamine transport via ABC system (n-C18:1, periplasm)
   ATP [cytosol] + H2O [cytosol] + Phosphatidylethanolamine (dioctadec-11-enoyl, n-C18:1) [cytosol] → ADP [cytosol] + H+ [cytosol] + Phosphate [cytosol] + Phosphatidylethanolamine (dioctadec-11-enoyl, n-C18:1) [periplasm]
   Genes: WP_038474032.1 or WP_038475035.1

208. Phosphatidylglycerol transport via ABC system (n-C12:0, periplasm)
   ATP [cytosol] + H2O [cytosol] + Phosphatidylglycerol (didodecanoyl, n-C12:0) [cytosol] → ADP [cytosol] + H+ [cytosol] + Phosphate [cytosol] + Phosphatidylglycerol (didodecanoyl, n-C12:0) [periplasm]
   Genes: WP_038474032.1 or WP_038475035.1

209. Phosphatidylglycerol transport via ABC system (n-C14:0, periplasm)
   ATP [cytosol] + H2O [cytosol] + Phosphatidylglycerol (ditetradecanoyl, n-C14:0) [cytosol] → ADP [cytosol] + H+ [cytosol] + Phosphate [cytosol] + Phosphatidylglycerol (ditetradecanoyl, n-C14:0) [periplasm]
   Genes: WP_038474032.1 or WP_038475035.1

210. Phosphatidylglycerol transport via ABC system (n-C14:1, periplasm)
   ATP [cytosol] + H2O [cytosol] + Phosphatidylglycerol (ditetradec-7-enoyl, n-C14:1) [cytosol] → ADP [cytosol] + H+ [cytosol] + Phosphate [cytosol] + Phosphatidylglycerol (ditetradec-7-enoyl, n-C14:1) [periplasm]
   Genes: WP_038474032.1 or WP_038475035.1

211. Phosphatidylglycerol transport via ABC system (n-C16:0, periplasm)
   ATP [cytosol] + H2O [cytosol] + Phosphatidylglycerol (dihexadecanoyl, n-C16:0) [cytosol] → ADP [cytosol] + H+ [cytosol] + Phosphate [cytosol] + Phosphatidylglycerol (dihexadecanoyl, n-C16:0) [periplasm]
   Genes: WP_038474032.1 or WP_038475035.1

212. Phosphatidylglycerol transport via ABC system (n-C16:1, periplasm)
   ATP [cytosol] + H2O [cytosol] + Phosphatidylglycerol (dihexadec-9-enoyl, n-C16:1) [cytosol] → ADP [cytosol] + H+ [cytosol] + Phosphate [cytosol] + Phosphatidylglycerol (dihexadec-9-enoyl, n-C16:1) [periplasm]
   Genes: WP_038474032.1 or WP_038475035.1

213. Phosphatidylglycerol transport via ABC system (n-C18:0, periplasm)
   ATP [cytosol] + H2O [cytosol] + Phosphatidylglycerol (dioctadecanoyl, n-C18:0) [cytosol] → ADP [cytosol] + H+ [cytosol] + Phosphate [cytosol] + Phosphatidylglycerol (dioctadecanoyl, n-C18:0) [periplasm]
   Genes: WP_038474032.1 or WP_038475035.1

214. Phosphatidylglycerol transport via ABC system (n-C18:1, periplasm)
   ATP [cytosol] + H2O [cytosol] + Phosphatidylglycerol (dioctadec-11-enoyl, n-C18:1) [cytosol] → ADP [cytosol] + H+ [cytosol] + Phosphate [cytosol] + Phosphatidylglycerol (dioctadec-11-enoyl, n-C18:1) [periplasm]
   Genes: WP_038474032.1 or WP_038475035.1

215. Phosphatidylglycerophosphate transport via ABC system (n-C12:0, periplasm)
   ATP [cytosol] + H2O [cytosol] + Phosphatidylglycerophosphate (didodecanoyl, n-C12:0) [cytosol] → ADP [cytosol] + H+ [cytosol] + Phosphate [cytosol] + Phosphatidylglycerophosphate (didodecanoyl, n-C12:0) [periplasm]
   Genes: WP_038474032.1 or WP_038475035.1

216. Phosphatidylglycerophosphate transport via ABC system (n-C14:0, periplasm)
   ATP [cytosol] + H2O [cytosol] + Phosphatidylglycerophosphate (ditetradecanoyl, n-C14:0) [cytosol] → ADP [cytosol] + H+ [cytosol] + Phosphate [cytosol] + Phosphatidylglycerophosphate (ditetradecanoyl, n-C14:0) [periplasm]
   Genes: WP_038474032.1 or WP_038475035.1

217. Phosphatidylglycerophosphate transport via ABC system (n-C14:1, periplasm)
   ATP [cytosol] + H2O [cytosol] + Phosphatidylglycerophosphate (ditetradec-7-enoyl, n-C14:1) [cytosol] → ADP [cytosol] + H+ [cytosol] + Phosphate [cytosol] + Phosphatidylglycerophosphate (ditetradec-7-enoyl, n-C14:1) [periplasm]
   Genes: WP_038474032.1 or WP_038475035.1

218. Phosphatidylglycerophosphate transport via ABC system (n-C16:0, periplasm)
   ATP [cytosol] + H2O [cytosol] + Phosphatidylglycerophosphate (dihexadecanoyl, n-C16:0) [cytosol] → ADP [cytosol] + H+ [cytosol] + Phosphate [cytosol] + Phosphatidylglycerophosphate (dihexadecanoyl, n-C16:0) [periplasm]
   Genes: WP_038474032.1 or WP_038475035.1

219. Phosphatidylglycerophosphate transport via ABC system (n-C16:1, periplasm)
   ATP [cytosol] + H2O [cytosol] + Phosphatidylglycerophosphate (dihexadec-9-enoyl, n-C16:1) [cytosol] → ADP [cytosol] + H+ [cytosol] + Phosphate [cytosol] + Phosphatidylglycerophosphate (dihexadec-9-enoyl, n-C16:1) [periplasm]
   Genes: WP_038474032.1 or WP_038475035.1

220. Phosphatidylglycerophosphate transport via ABC system (n-C18:0, periplasm)
   ATP [cytosol] + H2O [cytosol] + Phosphatidylglycerophosphate (dioctadecanoyl, n-C18:0) [cytosol] → ADP [cytosol] + H+ [cytosol] + Phosphate [cytosol] + Phosphatidylglycerophosphate (dioctadecanoyl, n-C18:0) [periplasm]
   Genes: WP_038474032.1 or WP_038475035.1

221. Phosphatidylglycerophosphate transport via ABC system (n-C18:1, periplasm)
   ATP [cytosol] + H2O [cytosol] + Phosphatidylglycerophosphate (dioctadec-11-enoyl, n-C18:1) [cytosol] → ADP [cytosol] + H+ [cytosol] + Phosphate [cytosol] + Phosphatidylglycerophosphate (dioctadec-11-enoyl, n-C18:1) [periplasm]
   Genes: WP_038474032.1 or WP_038475035.1

222. L-phenylalanine reversible transport via proton symport (periplasm)
   H+ [periplasm] + L-Phenylalanine [periplasm] ⇌ H+ [cytosol] + L-Phenylalanine [cytosol]
   Genes: WP_038473370.1 or WP_038475204.1 or WP_038475528.1 or WP_038480741.1

223. Phosphate transport in via three Na+ symporter (periplasm)
   3 Sodium [periplasm] + Phosphate [periplasm] → 3 Sodium [cytosol] + Phosphate [cytosol]
   Genes: WP_038481557.1

224. Pantothenate sodium symporter (periplasm)
   Sodium [periplasm] + (R)-Pantothenate [periplasm] → Sodium [cytosol] + (R)-Pantothenate [cytosol]
   Genes: WP_038478311.1

225. Propanal transport via channel (periplasm)
   Propanal [cytosol] ⇌ Propanal [periplasm]

226. Na+/Propionate symporter (periplasm)
   Sodium [periplasm] + Propionate (n-C3:0) [periplasm] → Sodium [cytosol] + Propionate (n-C3:0) [cytosol]
   Genes: WP_038473827.1

227. 3-phenylpropionate transport via proton symport, reversible (periplasm)
   H+ [periplasm] + Phenylpropanoate [periplasm] ⇌ H+ [cytosol] + Phenylpropanoate [cytosol]
   Genes: WP_038479940.1

228. L-proline transport via ABC system (periplasm)
   ATP [cytosol] + H2O [cytosol] + L-Proline [periplasm] → ADP [cytosol] + H+ [cytosol] + Phosphate [cytosol] + L-Proline [cytosol]
   Genes: (WP_038472886.1 and WP_038472888.1 and WP_038472895.1) or (WP_038472888.1 and WP_038472891.1 and WP_038472895.1) or (WP_038479562.1 and WP_038479565.1 and WP_038479568.1) or (WP_038478283.1 and WP_038478286.1 and WP_038478289.1 and WP_038478292.1)

229. L-proline reversible transport via proton symport (periplasm)
   H+ [periplasm] + L-Proline [periplasm] ⇌ H+ [cytosol] + L-Proline [cytosol]
   Genes: WP_038475136.1 or WP_038475987.1 or WP_038482963.1

230. L-Prolinylglycine (Pro-Gly) transport via ABC system (periplasm)
   ATP [cytosol] + H2O [cytosol] + L-Prolinylglycine [periplasm] → ADP [cytosol] + H+ [cytosol] + Phosphate [cytosol] + L-Prolinylglycine [cytosol]
   Genes: WP_038477475.1 and WP_038477478.1 and WP_038477481.1 and WP_038477484.1 and WP_038477487.1

231. Na+/Proline-L symporter (periplasm)
   Sodium [periplasm] + L-Proline [periplasm] → Sodium [cytosol] + L-Proline [cytosol]
   Genes: WP_038473827.1

232. Putrescine transport via ABC system (periplasm), EC 3.6.3.31
   ATP [cytosol] + H2O [cytosol] + Putrescine [periplasm] → ADP [cytosol] + H+ [cytosol] + Phosphate [cytosol] + Putrescine [cytosol]
   Genes: WP_038473948.1 or (WP_038472155.1 and WP_038474171.1 and WP_038474174.1 and WP_038474181.1) or (WP_038473555.1 and WP_038473558.1 and WP_038473560.1 and WP_038473562.1) or (WP_038474171.1 and WP_038474174.1 and WP_038474177.1 and WP_038474181.1)

233. Putrescine/ornithine antiporter (periplasm)
   Ornithine [cytosol] + Putrescine [periplasm] ⇌ Putrescine [cytosol] + Ornithine [periplasm]
   Genes: WP_038474640.1

234. Arginine/ornithine antiporter (periplasm)
   Ornithine [cytosol] + L-Arginine [periplasm] ⇌ L-Arginine [cytosol] + Ornithine [periplasm]
   Genes: WP_038473100.1 or WP_038478606.1

235. Arginine/agmatine antiport (periplasm)
   Agmatine [cytosol] + L-Arginine [periplasm] ⇌ L-Arginine [cytosol] + Agmatine [periplasm]
   Genes: WP_038480521.1

236. L-arginine transport out via proton antiport (cytoplasm to periplasm)
   L-Arginine [cytosol] + H+ [periplasm] → H+ [cytosol] + L-Arginine [periplasm]
   Genes: WP_038479085.1

237. L-arginine transport via ABC system (periplasm), EC 3.6.3.21
   ATP [cytosol] + H2O [cytosol] + L-Arginine [periplasm] → ADP [cytosol] + L-Arginine [cytosol] + H+ [cytosol] + Phosphate [cytosol]
   Genes: (WP_038481078.1 and WP_038483089.1) or (WP_038478283.1 and WP_038478286.1 and WP_038478289.1 and WP_038478292.1) or (WP_038480773.1 and WP_038480779.1 and WP_038480783.1 and WP_038480786.1) or (WP_038480779.1 and WP_038480783.1 and WP_038480786.1 and WP_038482700.1) or (WP_038474152.1 and WP_038474157.1 and WP_038474160.1 and WP_038474163.1 and WP_071842933.1)

238. Ornithine transport via ABC system (periplasm), EC 3.6.3.21
   ATP [cytosol] + H2O [cytosol] + Ornithine [periplasm] → ADP [cytosol] + H+ [cytosol] + Ornithine [cytosol] + Phosphate [cytosol]
   Genes: (WP_038480773.1 and WP_038480779.1 and WP_038480783.1 and WP_038480786.1) or (WP_038480779.1 and WP_038480783.1 and WP_038480786.1 and WP_038482700.1)

239. Putrescine transport in via proton symport
   H+ [periplasm] + Putrescine [periplasm] → H+ [cytosol] + Putrescine [cytosol]
   Genes: WP_038474640.1 or WP_038481440.1

240. D-ribose transport via ABC system (periplasm), EC 3.6.3.17
   ATP [cytosol] + H2O [cytosol] + D-Ribose [periplasm] → ADP [cytosol] + H+ [cytosol] + Phosphate [cytosol] + D-Ribose [cytosol]
   Genes: WP_038478916.1 or (WP_038476554.1 and WP_038476559.1 and WP_038483011.1) or (WP_038477278.1 and WP_038477281.1 and WP_038477284.1 and WP_038477287.1)

241. Salmochelin S4 transport via ABC system periplasm
   ATP [cytosol] + H2O [cytosol] + Salmochelin-S4 [cytosol] → ADP [cytosol] + H+ [cytosol] + Phosphate [cytosol] + Salmochelin-S4 [periplasm]
   Genes: WP_038472075.1

242. Salicin transport via PEPPyr  periplasm
   Phosphoenolpyruvate [cytosol] + Salicin [periplasm] → Pyruvate [cytosol] + Salicin 6-phosphate [cytosol]
   Genes: (WP_038475928.1 and WP_038475930.1 and WP_038476782.1) or (WP_038475928.1 and WP_038475930.1 and WP_052048989.1)

243. D-sorbitol transport via PEP:Pyr PTS (periplasm)
   Phosphoenolpyruvate [cytosol] + D-Sorbitol [periplasm] → Pyruvate [cytosol] + D-Sorbitol 6-phosphate [cytosol]
   Genes: WP_002913505.1 and WP_008458272.1 and WP_038479506.1 and WP_038479509.1 and WP_038480424.1

244. L-serine reversible transport via proton symport (periplasm)
   H+ [periplasm] + L-Serine [periplasm] ⇌ H+ [cytosol] + L-Serine [cytosol]
   Genes: WP_038479072.1 or WP_038479347.1

245. L-serine via sodium symport (periplasm)
   Sodium [periplasm] + L-Serine [periplasm] → Sodium [cytosol] + L-Serine [cytosol]
   Genes: WP_038476042.1

246. Shikimate transport in via proton symport (periplasm)
   H+ [periplasm] + Shikimate [periplasm] → H+ [cytosol] + Shikimate [cytosol]
   Genes: WP_038477649.1

247. Sucrose transport via PEP:Pyr  (periplasm)
   Phosphoenolpyruvate [cytosol] + Sucrose [periplasm] → Pyruvate [cytosol] + Sucrose 6-phosphate [cytosol]
   Genes: WP_038472295.1

248. Sulfoacetate transport via ABC system (periplasm)
   ATP [cytosol] + H2O [cytosol] + Sulfoacetate [periplasm] → ADP [cytosol] + H+ [cytosol] + Phosphate [cytosol] + Sulfoacetate [cytosol]
   Genes: (WP_038473980.1 and WP_038473986.1 and WP_038473988.1) or (WP_038473980.1 and WP_038473986.1 and WP_038481502.1)

249. D Tagatose transport via PEPPyr PTS periplasm
   Phosphoenolpyruvate [cytosol] + D-Tagatose [periplasm] → Pyruvate [cytosol] + D-Tagatose-1-phosphate [cytosol]

250. D-tartrate transport via proton symport (3 H) (periplasm)
   3 H+ [periplasm] + D-tartrate [periplasm] → 3 H+ [cytosol] + D-tartrate [cytosol]
   Genes: WP_038476783.1

251. Taurine transport via ABC system (periplasm), EC 3.6.3.36
   ATP [cytosol] + H2O [cytosol] + Taurine [periplasm] → ADP [cytosol] + H+ [cytosol] + Phosphate [cytosol] + Taurine [cytosol]
   Genes: WP_038478759.1 and WP_038478761.1 and WP_038478764.1

252. Thiamine transport via ABC system (periplasm)
   ATP [cytosol] + H2O [cytosol] + Thiamin [periplasm] → ADP [cytosol] + H+ [cytosol] + Phosphate [cytosol] + Thiamin [cytosol]
   Genes: WP_038475627.1 and WP_038475629.1 and WP_038475631.1

253. Thymidine transport in via proton symport (periplasm)
   H+ [periplasm] + Thymidine [periplasm] ⇌ H+ [cytosol] + Thymidine [cytosol]
   Genes: WP_038474193.1 or WP_038480468.1 or WP_038483415.1

254. Thymine transport out via proton antiport (periplasm)
   Thymine [cytosol] + H+ [periplasm] → H+ [cytosol] + Thymine [periplasm]

255. Trehalose transport via PEP:Pyr PTS (periplasm), EC 2.7.1.69
   Phosphoenolpyruvate [cytosol] + Trehalose [periplasm] → Pyruvate [cytosol] + Alpha,alpha'-Trehalose 6-phosphate [cytosol]
   Genes: WP_038477632.1 or (WP_002913505.1 and WP_008459580.1 and WP_038478582.1) or (WP_002913505.1 and WP_008459580.1 and WP_038478582.1 and WP_038480424.1)

256. L-tryptophan reversible transport via proton symport (periplasm)
   H+ [periplasm] + L-Tryptophan [periplasm] ⇌ H+ [cytosol] + L-Tryptophan [cytosol]
   Genes: WP_038473370.1 or WP_038475528.1 or WP_038478535.1

257. L-tyrosine reversible transport via proton symport (periplasm)
   H+ [periplasm] + L-Tyrosine [periplasm] ⇌ H+ [cytosol] + L-Tyrosine [cytosol]
   Genes: WP_038472283.1 or WP_038473370.1 or WP_038475204.1 or WP_038475528.1 or WP_038480741.1

258. UHBZ1t LPAREN pp RPAREN
   H+ [periplasm] + 4-Hydroxybenzoate [periplasm] ⇌ 4-Hydroxybenzoate [cytosol] + H+ [cytosol]
   Genes: WP_038472909.1

259. Uracil transport in via proton symport (periplasm)
   H+ [periplasm] + Uracil [periplasm] → H+ [cytosol] + Uracil [cytosol]
   Genes: WP_038480098.1

260. Urea transport via facilitate diffusion (periplasm)
   Urea [periplasm] ⇌ Urea [cytosol]
   Genes: WP_038477057.1

261. Uridine transport in via proton symport (periplasm)
   H+ [periplasm] + Uridine [periplasm] ⇌ H+ [cytosol] + Uridine [cytosol]
   Genes: WP_038474193.1 or WP_038480468.1 or WP_038483415.1

262. L-valine transport via ABC system (periplasm)
   ATP [cytosol] + H2O [cytosol] + L-Valine [periplasm] → ADP [cytosol] + H+ [cytosol] + Phosphate [cytosol] + L-Valine [cytosol]
   Genes: (WP_038478283.1 and WP_038478286.1 and WP_038478289.1 and WP_038478292.1) or (WP_038477917.1 and WP_038477923.1 and WP_038477926.1 and WP_038477929.1 and WP_081948189.1)

263. L-valine reversible transport via proton symport (periplasm)
   H+ [periplasm] + L-Valine [periplasm] ⇌ H+ [cytosol] + L-Valine [cytosol]
   Genes: WP_038475138.1

264. Xanthine transport in via proton symport (periplasm)
   H+ [periplasm] + Xanthine [periplasm] → H+ [cytosol] + Xanthine [cytosol]
   Genes: WP_038477212.1

265. Xanthosine transport via proton symport (periplasm)
   H+ [periplasm] + Xanthosine [periplasm] ⇌ H+ [cytosol] + Xanthosine [cytosol]
   Genes: WP_038474193.1

266. D-xylose transport via ABC system (periplasm)
   ATP [cytosol] + H2O [cytosol] + D-Xylose [periplasm] → ADP [cytosol] + H+ [cytosol] + Phosphate [cytosol] + D-Xylose [cytosol]
   Genes: WP_038477427.1 and WP_038477430.1 and WP_038477433.1

267. D-xylose transport in via proton symport (periplasm)
   H+ [periplasm] + D-Xylose [periplasm] → H+ [cytosol] + D-Xylose [cytosol]
   Genes: WP_038479935.1

268. L-arabinose transport via proton symport (periplasm)
   L-Arabinose [periplasm] + H+ [periplasm] ⇌ L-Arabinose [cytosol] + H+ [cytosol]
   Genes: WP_081948196.1

269. L-arabinose transport via proton antiport (periplasm)
   L-Arabinose [cytosol] + H+ [periplasm] → H+ [cytosol] + L-Arabinose [periplasm]
   Genes: WP_038472456.1

270. Lysine/Cadaverine antiporter (periplasm)
   1,5-Diaminopentane [cytosol] + H+ [periplasm] + L-Lysine [periplasm] → H+ [cytosol] + L-Lysine [cytosol] + 1,5-Diaminopentane [periplasm]

271. L-lysine transport out via proton antiport (cytoplasm to periplasm)
   L-Lysine [cytosol] + H+ [periplasm] → H+ [cytosol] + L-Lysine [periplasm]
   Genes: WP_038479085.1 or WP_038479230.1

272. L-lysine transport via ABC system (periplasm), EC 3.6.3.21
   ATP [cytosol] + H2O [cytosol] + L-Lysine [periplasm] → ADP [cytosol] + H+ [cytosol] + L-Lysine [cytosol] + Phosphate [cytosol]
   Genes: (WP_038481078.1 and WP_038483089.1) or (WP_038480773.1 and WP_038480779.1 and WP_038480783.1 and WP_038480786.1) or (WP_038480779.1 and WP_038480783.1 and WP_038480786.1 and WP_038482700.1)

273. L-lysine transport in via proton symport (periplasm)
   H+ [periplasm] + L-Lysine [periplasm] → H+ [cytosol] + L-Lysine [cytosol]
   Genes: WP_038481082.1

274. L-cysteine export via ABC system (cytoplasm to periplasm), EC 3.6.3.21
   ATP [cytosol] + L-Cysteine [cytosol] + H2O [cytosol] → ADP [cytosol] + H+ [cytosol] + Phosphate [cytosol] + L-Cysteine [periplasm]
   Genes: WP_038474087.1 and WP_038474090.1

275. L-cysteine uptake via ABC system (periplasm), EC 3.6.3.21
   ATP [cytosol] + H2O [cytosol] + L-Cysteine [periplasm] → ADP [cytosol] + L-Cysteine [cytosol] + H+ [cytosol] + Phosphate [cytosol]
   Genes: WP_038481665.1 and WP_038481671.1 and WP_038481674.1

276. L-cysteine export via facilitated transport
   L-Cysteine [cytosol] → L-Cysteine [periplasm]
   Genes: WP_038472469.1 or WP_038478167.1 or WP_038479770.1

277. D-arabinose transport via proton symport (periplasm)
   H+ [periplasm] + D Arabinose [periplasm] → H+ [cytosol] + D Arabinose [cytosol]
   Genes: WP_038478649.1

278. D-arabinose transport via proton antiport (periplasm)
   H+ [periplasm] + D Arabinose [cytosol] → H+ [cytosol] + D Arabinose [periplasm]
   Genes: WP_038472456.1 or WP_038475607.1

279. Formate transport via proton symport (uptake only, periplasm)
   Formate [periplasm] + H+ [periplasm] → Formate [cytosol] + H+ [cytosol]
   Genes: WP_038474043.1

280. Formate transport via diffusion (cytoplasm to periplasm)
   Formate [cytosol] → Formate [periplasm]
   Genes: WP_038474043.1

281. Oxalate:Formate antiporter (periplasm)
   Formate [cytosol] + Oxalate [periplasm] ⇌ Oxalate [cytosol] + Formate [periplasm]
   Genes: WP_038477493.1

282. Glutathione export via ABC system (cytoplasm to periplasm)
   ATP [cytosol] + Reduced glutathione [cytosol] + H2O [cytosol] → ADP [cytosol] + H+ [cytosol] + Phosphate [cytosol] + Reduced glutathione [periplasm]
   Genes: WP_038475033.1 or (WP_038474087.1 and WP_038474090.1)

283. Reduced glutathione via ABC system (periplasm)
   ATP [cytosol] + H2O [cytosol] + Reduced glutathione [periplasm] → ADP [cytosol] + Reduced glutathione [cytosol] + H+ [cytosol] + Phosphate [cytosol]
   Genes: WP_038481141.1 and WP_038481142.1 and WP_038481145.1 and WP_038481146.1

284. Indole transport via proton symport, irreversible (periplasm)
   H+ [cytosol] + Indole [cytosol] → H+ [periplasm] + Indole [periplasm]
   Genes: WP_038480192.1 or WP_038481206.1 or (WP_038479636.1 and WP_038481206.1) or (WP_038479639.1 and WP_038480189.1) or (WP_038478818.1 and WP_038479636.1 and WP_038481206.1)

285. Indole transport via proton symport, reversible (periplasm)
   H+ [periplasm] + Indole [periplasm] ⇌ H+ [cytosol] + Indole [cytosol]
   Genes: WP_038478535.1

286. Lactose transport via proton aniport (periplasm)
   Lactose [cytosol] + H+ [periplasm] → H+ [cytosol] + Lactose [periplasm]
   Genes: WP_038472456.1 or WP_038475621.1 or WP_038481046.1

287. Lactose transport via proton symport (periplasm)
   H+ [periplasm] + Lactose [periplasm] ⇌ H+ [cytosol] + Lactose [cytosol]
   Genes: WP_038480165.1

288. Spermidine transport via ABC system (periplasm), EC 3.6.3.31
   ATP [cytosol] + H2O [cytosol] + Spermidine [periplasm] → ADP [cytosol] + H+ [cytosol] + Phosphate [cytosol] + Spermidine [cytosol]
   Genes: WP_038473555.1 and WP_038473558.1 and WP_038473560.1 and WP_038473562.1

289. Spermidine transport out via proton antiport (periplasm)
   Spermidine [cytosol] + H+ [periplasm] → H+ [cytosol] + Spermidine [periplasm]
   Genes: WP_038472920.1 and WP_038472922.1

290. L-threonine transport via ABC system (periplasm)
   ATP [cytosol] + H2O [cytosol] + L-Threonine [periplasm] → ADP [cytosol] + H+ [cytosol] + Phosphate [cytosol] + L-Threonine [cytosol]
   Genes: WP_038477917.1 and WP_038477923.1 and WP_038477926.1 and WP_038477929.1 and WP_081948189.1

291. L-threonine efflux transport via proton antiport (periplasm)
   L-Threonine [cytosol] + H+ [periplasm] → H+ [cytosol] + L-Threonine [periplasm]
   Genes: WP_038474238.1 or WP_038476855.1

292. L-threonine reversible transport via proton symport (periplasm)
   H+ [periplasm] + L-Threonine [periplasm] ⇌ H+ [cytosol] + L-Threonine [cytosol]
   Genes: WP_038479072.1

293. L-threonine  via sodium symport (periplasm)
   Sodium [periplasm] + L-Threonine [periplasm] → Sodium [cytosol] + L-Threonine [cytosol]
   Genes: WP_038476042.1